Glycolysis in Spirosoma terrae

Class: Carbohydrate degradation. Proteins placed by automatic annotation (unreviewed entries).

Sub-pathway: D-glyceraldehyde 3-phosphate and glycerone phosphate from D-glucose
Step 2 of 4: glucose-6-phosphate isomerase (EC 5.3.1.9). Genes: pgi (GK108_06200, A0A6L9LC93)
  alpha-D-glucose 6-phosphate = beta-D-fructose 6-phosphate [RHEA:11816]
Step 3 of 4: 6-phosphofructokinase (EC 2.7.1.11). Genes: pfkA (GK108_05195, A0A6L9L1N5)
  beta-D-fructose 6-phosphate + ATP = beta-D-fructose 1,6-bisphosphate + ADP + H(+) [RHEA:16109]
Step 4 of 4: fructose-bisphosphate aldolase (EC 4.1.2.13). Genes: fbaA (GK108_05635, A0A6L9L4N6)
  beta-D-fructose 1,6-bisphosphate = D-glyceraldehyde 3-phosphate + dihydroxyacetone phosphate [RHEA:14729]

Sub-pathway: D-glyceraldehyde 3-phosphate from glycerone phosphate
Step 1 of 1: triose-phosphate isomerase (EC 5.3.1.1). Genes: tpiA (GK108_23665, A0A6L9LG92)
  D-glyceraldehyde 3-phosphate = dihydroxyacetone phosphate [RHEA:18585]

Sub-pathway: pyruvate from D-glyceraldehyde 3-phosphate
Step 2 of 5: phosphoglycerate kinase (EC 2.7.2.3). Genes: pgk (GK108_06605, A0A6L9LCI0)
  (2R)-3-phosphoglycerate + ATP = (2R)-3-phospho-glyceroyl phosphate + ADP [RHEA:14801]
Step 3 of 5: phosphoglycerate mutase (2,3-diphosphoglycerate-dependent) (EC 5.4.2.11); phosphoglycerate mutase (2,3-diphosphoglycerate-independent) (EC 5.4.2.12). Genes: gpmA (GK108_15325, A0A6L9LA20), gpmI (GK108_23050, A0A6L9LF74)
  (2R)-2-phosphoglycerate = (2R)-3-phosphoglycerate [RHEA:15901]
Step 4 of 5: phosphopyruvate hydratase (EC 4.2.1.11). Genes: eno (GK108_23035, A0A6L9LGR1)
  (2R)-2-phosphoglycerate = phosphoenolpyruvate + H2O [RHEA:10164]
Step 5 of 5: pyruvate kinase (EC 2.7.1.40). Genes: pyk (GK108_17640, A0A6L9L8G6)
  pyruvate + ATP = phosphoenolpyruvate + ADP + H(+) [RHEA:18157]
